Organism: Cysteiniphilum litorale. Proteins placed by automatic annotation (unreviewed entries).

Sub-pathway: L-isoleucine from 2-oxobutanoate
Step 1 of 4: acetolactate synthase (EC 2.2.1.6). Genes: ilvB (GCM10010995_17070, A0A8J3E931)
  2 pyruvate + H(+) = (2S)-2-acetolactate + CO2 [RHEA:25249]
Step 2 of 4: ketol-acid reductoisomerase (NADP(+)) (EC 1.1.1.86); ketol-acid reductoisomerase [NAD(P)(+)] (EC 1.1.1.383). Genes: GCM10010995_17420 (A0A8J2Z5B3)
  (2R)-2,3-dihydroxy-3-methylbutanoate + NADP(+) = (2S)-2-acetolactate + NADPH + H(+) [RHEA:22068]
Step 3 of 4: dihydroxy-acid dehydratase (EC 4.2.1.9). Genes: ilvD (GCM10010995_17100, A0A8J2Z543)
  (2R,3R)-2,3-dihydroxy-3-methylpentanoate = (S)-3-methyl-2-oxopentanoate + H2O [RHEA:27694]
  (2R)-2,3-dihydroxy-3-methylbutanoate = 3-methyl-2-oxobutanoate + H2O [RHEA:24809]
Step 4 of 4: branched-chain-amino-acid transaminase (EC 2.6.1.42). Genes: ilvE (GCM10010995_19110, A0A8J3E9J4)
  L-valine + 2-oxoglutarate = 3-methyl-2-oxobutanoate + L-glutamate [RHEA:24813]
  L-isoleucine + 2-oxoglutarate = (S)-3-methyl-2-oxopentanoate + L-glutamate [RHEA:24801]
  L-leucine + 2-oxoglutarate = 4-methyl-2-oxopentanoate + L-glutamate [RHEA:18321]

Pathway: L-isoleucine biosynthesis (amino-acid biosynthesis) in Cysteiniphilum litorale.
